UMP biosynthesis via de novo pathway in Amorphotheca resinae ATCC 22711

Class: Pyrimidine metabolism. Proteins placed by automatic annotation (unreviewed entries).

Sub-pathway: (S)-dihydroorotate from bicarbonate
Step 2 of 3: aspartate carbamoyltransferase (EC 2.1.3.2); carbamoyl-phosphate synthase (glutamine-hydrolyzing) (EC 6.3.5.5); carbamoyl-phosphate synthase (ammonia) (EC 6.3.4.16); glutaminase (EC 3.5.1.2). Genes: M430DRAFT_22285 (A0A2T3AU05)
  carbamoyl phosphate + L-aspartate = N-carbamoyl-L-aspartate + phosphate + H(+) [RHEA:20013]
  hydrogencarbonate + L-glutamine + 2 ATP + H2O = carbamoyl phosphate + L-glutamate + 2 ADP + phosphate + 2 H(+) [RHEA:18633]
  hydrogencarbonate + NH4(+) + 2 ATP = carbamoyl phosphate + 2 ADP + phosphate + 2 H(+) [RHEA:18029]
  L-glutamine + H2O = L-glutamate + NH4(+) [RHEA:15889]

Sub-pathway: orotate from (S)-dihydroorotate (quinone route)
Step 1 of 1: dihydroorotate dehydrogenase (quinone) (EC 1.3.5.2). Genes: M430DRAFT_47946 (A0A2T3BB27)
  (S)-dihydroorotate + a quinone = orotate + a quinol [RHEA:30187]

Sub-pathway: UMP from orotate
Step 1 of 2: orotate phosphoribosyltransferase (EC 2.4.2.10). Genes: M430DRAFT_48078 (A0A2T3BBE5)
  orotidine 5'-phosphate + diphosphate = orotate + 5-phospho-alpha-D-ribose 1-diphosphate [RHEA:10380]

Not placed at a step:
Member: dihydroorotate oxidase (fumarate) (EC 1.3.98.1). Genes: M430DRAFT_140514 (A0A2T3B2Q9)
  (S)-dihydroorotate + fumarate = orotate + succinate [RHEA:30059]
Other members. Genes: M430DRAFT_143903 (A0A2T3AWZ7), M430DRAFT_115651 (A0A2T3BBM5)
